Coenzyme A biosynthesis in Bulleidia extructa W1219

Class: Cofactor biosynthesis. Proteins placed by automatic annotation (unreviewed entries).

Sub-pathway: CoA from (R)-pantothenate
Step 1 of 5: pantothenate kinase (EC 2.7.1.33). Genes: coaX (HMPREF9013_0147, D2MNC3)
  (R)-pantothenate + ATP = (R)-4'-phosphopantothenate + ADP + H(+) [RHEA:16373]
Step 4 of 5: pantetheine-phosphate adenylyltransferase (EC 2.7.7.3). Genes: coaD (HMPREF9013_0208, D2MNI3)
  (R)-4'-phosphopantetheine + ATP + H(+) = 3'-dephospho-CoA + diphosphate [RHEA:19801]
Step 5 of 5: dephospho-CoA kinase (EC 2.7.1.24). Genes: coaE (HMPREF9013_0711, D2MP17)
  3'-dephospho-CoA + ATP = ADP + CoA + H(+) [RHEA:18245]
